Alanine, aspartate and glutamate metabolism - Engelhardtia mirabilis
KEGG pathway pbap00250
Organism: Engelhardtia mirabilis (Prokaryotes > Bacteria > Planctomycetota > Engelhardtia)
Derived from the reference map by orthology, which does not show that the pathway is active here.
Only part of this genome's gene assignments is listed here.
Class: Metabolism > Amino acid metabolism

[Reactions]
* L-Glutamate <=> Ammonia + 2-Oxoglutarate. L-Glutamate + NAD+ + H2O <=> 2-Oxoglutarate + Ammonia + NADH + H+ (R00243, EC 1.4.1.3). Catalysed by glutamate dehydrogenase (NAD(P)+): gdhA_2 (Pla133_40320), rocG (Pla133_40330).
* L-Glutamate <=> Ammonia + 2-Oxoglutarate. L-Glutamate + NADP+ + H2O <=> 2-Oxoglutarate + Ammonia + NADPH + H+ (R00248, EC 1.4.1.3, 1.4.1.4). Catalysed by glutamate dehydrogenase (NAD(P)+): gdhA_2, rocG; glutamate dehydrogenase (NADP+): gdhA_1 (Pla133_15100).
* L-Glutamate => L-Glutamine. ATP + L-Glutamate + Ammonia <=> ADP + Orthophosphate + L-Glutamine (R00253, EC 6.3.1.2). Catalysed by glutamine synthetase: glnA (Pla133_27310).
* L-Glutamine => Ammonia + L-Glutamate. L-Glutamine + H2O <=> L-Glutamate + Ammonia (R00256, EC 3.5.1.2, 6.3.5.5). Catalysed by glutaminase: glsA (Pla133_12010); carbamoyl-phosphate synthase large subunit: carB (Pla133_50630); carbamoyl-phosphate synthase small subunit: carA (Pla133_47830); phosphoribosylformylglycinamidine synthase subunit PurQ / glutaminase: purQ (Pla133_24170).
* L-Glutamine => Carbamoyl phosphate. 2 ATP + L-Glutamine + HCO3- + H2O <=> 2 ADP + Orthophosphate + L-Glutamate + Carbamoyl phosphate (R00575, EC 6.3.5.5). Catalysed by carbamoyl-phosphate synthase large subunit: carB; carbamoyl-phosphate synthase small subunit: carA.
* 2-Oxoglutaramate => 2-Oxoglutarate. 2-Oxoglutaramate + H2O <=> 2-Oxoglutarate + Ammonia (R00269, EC 3.5.1.3). Catalysed by omega-amidase: Pla133_16050.
* L-Glutamine => D-Glucosamine 6-phosphate. L-Glutamine + D-Fructose 6-phosphate <=> L-Glutamate + D-Glucosamine 6-phosphate (R00768, EC 2.6.1.16). Catalysed by glutamine---fructose-6-phosphate transaminase (isomerizing): glmS (Pla133_24970).
* L-Glutamine => 5-Phosphoribosylamine. 5-Phosphoribosylamine + Diphosphate + L-Glutamate <=> L-Glutamine + 5-Phospho-alpha-D-ribose 1-diphosphate + H2O (R01072, EC 2.4.2.14). Catalysed by amidophosphoribosyltransferase: purF (Pla133_00550).
* (S)-1-Pyrroline-5-carboxylate <=> L-Glutamate. (S)-1-Pyrroline-5-carboxylate + NAD+ + 2 H2O <=> L-Glutamate + NADH + H+ (R00707, EC 1.2.1.88). Catalysed by 1-pyrroline-5-carboxylate dehydrogenase: rocA (Pla133_30830).
* (S)-1-Pyrroline-5-carboxylate <=> L-Glutamate. (S)-1-Pyrroline-5-carboxylate + NADP+ + 2 H2O <=> L-Glutamate + NADPH + H+ (R00708, EC 1.2.1.88). Catalysed by 1-pyrroline-5-carboxylate dehydrogenase: rocA.
* Pyruvate => L-Alanine. L-Alanine + NAD+ + H2O <=> Pyruvate + Ammonia + NADH + H+ (R00396, EC 1.4.1.1). Catalysed by alanine dehydrogenase: ald (Pla133_24810).
* L-Alanine => Pyruvate. L-Alanine + Glyoxylate <=> Pyruvate + Glycine (R00369, EC 2.6.1.44). Catalysed by alanine-glyoxylate transaminase / serine-glyoxylate transaminase / serine-pyruvate transaminase: pucG (Pla133_29200).
* 2-Oxosuccinamate => Oxaloacetate. 2-Oxosuccinamate + H2O <=> Oxaloacetate + Ammonia (R00348, EC 3.5.1.3). Catalysed by omega-amidase: Pla133_16050.
* L-Aspartate <=> Oxaloacetate. L-Aspartate + 2-Oxoglutarate <=> Oxaloacetate + L-Glutamate (R00355, EC 2.6.1.1). Catalysed by aspartate aminotransferase: aspC (Pla133_37840).
* L-Aspartate => Oxaloacetate. L-Aspartate + H2O + Oxygen <=> Oxaloacetate + Ammonia + Hydrogen peroxide (R00357, EC 1.4.3.16). Catalysed by L-aspartate oxidase: nadB (Pla133_39880).
* L-Asparagine => L-Aspartate. L-Asparagine + H2O <=> L-Aspartate + Ammonia (R00485, EC 3.5.1.1). Catalysed by L-asparaginase: ansA (Pla133_06090).
* L-Aspartate => Fumarate. L-Aspartate <=> Fumarate + Ammonia (R00490, EC 4.3.1.1). Catalysed by aspartate ammonia-lyase: aspA (Pla133_34880).
* L-Aspartate <=> L-Asparagine. ATP + L-Aspartate + L-Glutamine + H2O <=> AMP + Diphosphate + L-Asparagine + L-Glutamate (R00578, EC 6.3.5.4). Catalysed by asparagine synthase (glutamine-hydrolysing): asnB_1 (Pla133_14580), asnB_2 (Pla133_22170), asnB_3 (Pla133_25120).
* L-Aspartate => N6-(1,2-Dicarboxyethyl)-AMP. GTP + IMP + L-Aspartate <=> GDP + Orthophosphate + N6-(1,2-Dicarboxyethyl)-AMP (R01135, EC 6.3.4.4). Catalysed by adenylosuccinate synthase: purA (Pla133_41150).
* N6-(1,2-Dicarboxyethyl)-AMP => Fumarate. N6-(1,2-Dicarboxyethyl)-AMP <=> Fumarate + AMP (R01083, EC 4.3.2.2). Catalysed by adenylosuccinate lyase: purB (Pla133_13730).
* L-Aspartate => N-Carbamoyl-L-aspartate. Carbamoyl phosphate + L-Aspartate <=> Orthophosphate + N-Carbamoyl-L-aspartate (R01397, EC 2.1.3.2). Catalysed by aspartate carbamoyltransferase catalytic subunit: pyrB (Pla133_38930).
* L-Aspartate => N-(L-Arginino)succinate. ATP + L-Citrulline + L-Aspartate <=> AMP + Diphosphate + N-(L-Arginino)succinate (R01954, EC 6.3.4.5). Catalysed by argininosuccinate synthase: argG (Pla133_41680).
